Pentose phosphate pathway in Actinomadura decatromicini

Class: Carbohydrate degradation. Proteins placed by automatic annotation (unreviewed entries).

Sub-pathway: D-glyceraldehyde 3-phosphate and beta-D-fructose 6-phosphate from D-ribose 5-phosphate and D-xylulose 5-phosphate (non-oxidative stage)
Step 2 of 3: transaldolase (EC 2.2.1.2). Genes: tal (FXF68_32440, A0A5D3FDL8)
  D-sedoheptulose 7-phosphate + D-glyceraldehyde 3-phosphate = D-erythrose 4-phosphate + beta-D-fructose 6-phosphate [RHEA:17053]

Sub-pathway: D-ribulose 5-phosphate from D-glucose 6-phosphate (oxidative stage)
Step 1 of 3: glucose-6-phosphate dehydrogenase (NADP(+)) (EC 1.1.1.49); glucose-6-phosphate dehydrogenase [NAD(P)(+)] (EC 1.1.1.363). Genes: zwf (FXF68_32460, A0A5D3FBP8), zwf (FXF68_13715, A0A5D3FSW1)
  D-glucose 6-phosphate + NADP(+) = 6-phospho-D-glucono-1,5-lactone + NADPH + H(+) [RHEA:15841]
Step 2 of 3: 6-phosphogluconolactonase (EC 3.1.1.31). Genes: pgl (FXF68_32470, A0A5D3FC89)
  6-phospho-D-glucono-1,5-lactone + H2O = 6-phospho-D-gluconate + H(+) [RHEA:12556]
Step 3 of 3: phosphogluconate dehydrogenase (NADP(+)-dependent, decarboxylating) (EC 1.1.1.44). Genes: gndA (FXF68_18615, A0A5D3FIL1)
  6-phospho-D-gluconate + NADP(+) = D-ribulose 5-phosphate + CO2 + NADPH [RHEA:10116]
